Organism: Pseudomonas berkeleyensis. Proteins placed by automatic annotation (unreviewed entries).

Sub-pathway: XMP from IMP
Step 1 of 1: IMP dehydrogenase (EC 1.1.1.205). Genes: guaB (HS968_19955, A0A7G5DKL3)
  IMP + NAD(+) + H2O = XMP + NADH + H(+) [RHEA:11708]

Pathway: XMP biosynthesis via de novo pathway (purine metabolism) in Pseudomonas berkeleyensis.
